Pathway: Spliceosome - Bombus huntii (Hunt bumble bee)
KEGG pathway bhun03040
Organism: Bombus huntii (Hunt bumble bee) (Eukaryotes > Animals > Insects > Hymenoptera)
Derived from the reference map by orthology, which does not show that the pathway is active here.
Class: Genetic Information Processing > Transcription

After transcription, eukaryotic mRNA precursors contain protein-coding exons and noncoding introns. In the following splicing, introns are excised and exons are joined by a macromolecular complex, the spliceosome. The standard spliceosome is made up of five small nuclear ribonucleoproteins (snRNPs), U1, U2, U4, U5, and U6 snRNPs, and several spliceosome-associated proteins (SAPs). Spliceosomes are not a simple stable complex, but a dynamic family of particles that assemble on the mRNA precursor and help fold it into a conformation that allows transesterification to proceed. Various spliceosome forms (e.g. A-, B- and C-complexes) have been identified.

Genes:
- 126864356: U1 spliceosomal RNA [K14276]
- 126866234: U1 spliceosomal RNA [K14276]
- 126866235: U1 spliceosomal RNA [K14276]
- 126867209: U1 spliceosomal RNA [K14276]
- 126871505: U1 spliceosomal RNA [K14276]
- 126871506: U1 spliceosomal RNA [K14276]
- 126871507: U1 spliceosomal RNA [K14276]
- 126872753: U2 spliceosomal RNA [K14277]
- 126874887: U2 spliceosomal RNA [K14277]
- 126874888: U2 spliceosomal RNA [K14277]
- 126874889: U2 spliceosomal RNA [K14277]
- 126874890: U2 spliceosomal RNA [K14277]
- 126874891: U2 spliceosomal RNA [K14277]
- 126867210: U4 spliceosomal RNA [K14278]
- 126870798: U4 spliceosomal RNA [K14278]
- 126872765: U4 spliceosomal RNA [K14278]
- 126878401: U4 spliceosomal RNA [K14278]
- 126865359: U5 spliceosomal RNA [K14279]
- 126871498: U5 spliceosomal RNA [K14279]
- 126871499: U5 spliceosomal RNA [K14279]
- 126865360: U6 spliceosomal RNA [K14280]
- 126868136: U6 spliceosomal RNA [K14280]
- 126869085: U6 spliceosomal RNA [K14280]
- 126869086: U6 spliceosomal RNA [K14280]
- 126871500: U6 spliceosomal RNA [K14280]
- 126871501: U6 spliceosomal RNA [K14280]
- 126871502: U6 spliceosomal RNA [K14280]
- 126875778: U6 spliceosomal RNA [K14280]
- 126876075: U6 spliceosomal RNA [K14280]
- 126876076: U6 spliceosomal RNA [K14280]
- 126876077: U6 spliceosomal RNA [K14280]
- 126876130: U6 spliceosomal RNA [K14280]
- 126876133: U6 spliceosomal RNA [K14280]
- 126876134: U6 spliceosomal RNA [K14280]
- 126876403: U6 spliceosomal RNA [K14280]
- 126876404: U6 spliceosomal RNA [K14280]
- 126878402: U6 spliceosomal RNA [K14280]
- SF1 (126871353): splicing factor 1-like isoform X1 [K13095]
- U2af38 (126871090): splicing factor U2af 38 kDa subunit [K12836]
- U2af50 (126865460): splicing factor U2AF 50 kDa subunit isoform X1 [K12837]
- Prp5 (126873498): probable ATP-dependent RNA helicase DDX46 [K12811; EC 5.6.2.7]
- Hel25E (126865982): ATP-dependent RNA helicase WM6 [K12812; EC 5.6.2.7]
- 126872969: probable ATP-dependent RNA helicase DDX23 [K12858; EC 5.6.2.7]
- l(3)72Ab (126869715): putative U5 small nuclear ribonucleoprotein 200 kDa helicase [K12854; EC 5.6.2.6]
- 126872448: 116 kDa U5 small nuclear ribonucleoprotein component [K12852]
- l(2)37Cb (126872250): pre-mRNA-splicing factor ATP-dependent RNA helicase DHX16 [K12813; EC 5.6.2.6]
- 126878127: G-patch domain and KOW motifs-containing protein [K13101]
- 126865734: pre-mRNA-splicing factor CWC25 homolog [K28450]
- 126873981: splicing factor YJU2 isoform X1 [K28527]
- l(1)G0007 (126874385): pre-mRNA-splicing factor ATP-dependent RNA helicase PRP16 [K12815; EC 5.6.2.6]
- 126867859: pre-mRNA-processing factor 17 [K12816]
- Prp18 (126867900): pre-mRNA-splicing factor 18 [K12817]
- Slu7 (126873156): pre-mRNA-splicing factor SLU7 [K12819]
- pea (126874404): ATP-dependent RNA helicase DHX8 [K12818; EC 5.6.2.6]
- Dhx15 (126870396): putative pre-mRNA-splicing factor ATP-dependent RNA helicase PRP1 [K12820; EC 5.6.2.6]
- SmB (126867846): small nuclear ribonucleoprotein-associated protein B isoform X1 [K11086]
- SmD1 (126864935): probable small nuclear ribonucleoprotein Sm D1 isoform X1 [K11087]
- SmD2 (126869390): probable small nuclear ribonucleoprotein Sm D2 isoform X1 [K11096]
- SmD3 (126874556): small nuclear ribonucleoprotein Sm D3 isoform X1 [K11088]
- SmE (126866802): probable small nuclear ribonucleoprotein E [K11097]
- SmF (126867024): small nuclear ribonucleoprotein F [K11098]
- SNRPG (126870654): probable small nuclear ribonucleoprotein G [K11099]
- snRNP-U1-70K (126870007): LOW QUALITY PROTEIN: U1 small nuclear ribonucleoprotein 70 kDa-like [K11093]
- snRNP-U1-C (126866473): U1 small nuclear ribonucleoprotein C [K11095]
- Prp40 (126863814): pre-mRNA-processing factor 40 homolog A [K12821]
- 126868776: RNA-binding protein 25 isoform X1 [K12822]
- 126863631: ATP-dependent RNA helicase p62-like isoform X1 [K12823; EC 5.6.2.7]
- 126872815: uncharacterized protein LOC126872815 isoform X1 [K12823; EC 5.6.2.7]
- 126872818: uncharacterized protein LOC126872818 isoform X1 [K12823; EC 5.6.2.7]
- 126873710: uncharacterized protein LOC126873710 isoform X1 [K12823; EC 5.6.2.7]
- 126869885: transcription elongation regulator 1 isoform X1 [K12824]
- 126863369: RNA-binding protein cabeza-like isoform X1 [K13098]
- U2A (126871175): probable U2 small nuclear ribonucleoprotein A' [K11092]
- snf (126870099): U1 small nuclear ribonucleoprotein A [K11094]
- Sf3a1 (126867695): splicing factor 3A subunit 1 [K12825]
- Sf3a2 (126871035): splicing factor 3A subunit 2 [K12826]
- noi (126870620): splicing factor 3A subunit 3 [K12827]
- Sf3b1 (126864439): splicing factor 3B subunit 1 isoform X1 [K12828]
- Sf3b2 (126871837): splicing factor 3B subunit 2 [K12829]
- Sf3b3 (126864143): splicing factor 3B subunit 3 [K12830]
- Spx (126872260): splicing factor 3B subunit 4 [K12831]
- Sf3b5 (126864783): splicing factor 3B subunit 5 [K12832]
- Sf3b6 (126865614): splicing factor 3B subunit 6 [K12833]
- Phf5a (126875013): PHD finger-like domain-containing protein 5A [K12834]
- 126872406: ATP-dependent RNA helicase DDX42 [K12835; EC 5.6.2.7]
- hfp (126870616): poly(U)-binding-splicing factor half pint isoform X1 [K12838]
- Spf30 (126864711): survival of motor neuron-related-splicing factor 30 [K12839]
- Spf45 (126866037): splicing factor 45 [K12840]
- scaf6 (126870982): calcium homeostasis endoplasmic reticulum protein isoform X1 [K12841]
- 126866493: U2 snRNP-associated SURP motif-containing protein [K12842]
- 126867082: U6 snRNA-associated Sm-like protein LSm2 [K12621]
- LSm3 (126864686): U6 snRNA-associated Sm-like protein LSm3 [K12622]
- 126865984: U6 snRNA-associated Sm-like protein LSm4 [K12623]
- 126870069: U6 snRNA-associated Sm-like protein LSm5 [K12624]
- 126869473: U6 snRNA-associated Sm-like protein LSm6 [K12625]
- LSm7 (126864330): U6 snRNA-associated Sm-like protein LSm7 isoform X1 [K12626]
- 126870122: U6 snRNA-associated Sm-like protein LSm8 [K12627]
- Prp3 (126869229): U4/U6 small nuclear ribonucleoprotein Prp3 [K12843]
- U4-U6-60K (126869133): U4/U6 small nuclear ribonucleoprotein Prp4 [K12662]
- 126864537: peptidyl-prolyl cis-trans isomerase H isoform X1 [K09567; EC 5.2.1.8]
- Prp31 (126864484): U4/U6 small nuclear ribonucleoprotein Prp31 [K12844]
- hoip (126864066): NHP2-like protein 1 [K12845]
- Prp6 (126863457): pre-mRNA-processing factor 6 [K12855]
- Prp8 (126868957): pre-mRNA-processing-splicing factor 8 [K12856]
- 126863371: U5 small nuclear ribonucleoprotein 40 kDa protein isoform X1 [K12857]
- Dim1 (126878383): thioredoxin-like protein 4A [K12859]
- ytr (126870757): U4/U6.U5 small nuclear ribonucleoprotein 27 kDa protein [K12846]
- Usp39 (126867891): U4/U6.U5 tri-snRNP-associated protein 2 isoform X1 [K12847]
- 126865135: U4/U6.U5 tri-snRNP-associated protein 1 [K11984]
- 126878188: zinc finger matrin-type protein 2 [K12848]
- Prp38 (126871950): pre-mRNA-splicing factor 38 [K12849]
- 126865008: pre-mRNA-splicing factor 38B isoform X1 [K12850]
- Prp19 (126864647): pre-mRNA-processing factor 19 [K10599; EC 2.3.2.27]
- Cdc5 (126867876): cell division cycle 5-like protein isoform X1 [K12860]
- BCAS2 (126869997): pre-mRNA-splicing factor SPF27 [K12861]
- Tango4 (126866957): pleiotropic regulator 1 [K12862]
- c12.1 (126869887): spliceosome-associated protein CWC15 homolog [K12863]
- 126866918: beta-catenin-like protein 1 [K12864]
- Hsc70-4 (126865731): heat shock 70 kDa protein cognate 4 [K03283]
- 126867307: heat shock 70 kDa protein cognate 4-like isoform X1 [K03283]
- PQBP1 (126874058): polyglutamine-binding protein 1 [K12865]
- 126871889: WW domain-binding protein 11 [K12866]
- Bx42 (126873780): puff-specific protein Bx42 [K06063]
- fand (126865090): pre-mRNA-splicing factor syf1 homolog isoform X1 [K12867]
- 126873517: pre-mRNA-splicing factor Syf2 [K12868]
- crn (126866887): protein crooked neck [K12869]
- 126872064: pre-mRNA-splicing factor ISY1 homolog [K12870]
- Cypl (126873379): peptidyl-prolyl cis-trans isomerase-like 1 isoform X1 [K12733; EC 5.2.1.8]
- 126867064: peptidyl-prolyl cis-trans isomerase E isoform X1 [K09564; EC 5.2.1.8]
- 126870231: coiled-coil domain-containing protein 12 [K12871]
- 126870951: pre-mRNA-splicing factor RBM22 isoform X1 [K12872]
- l(1)10Bb (126872678): protein BUD31 homolog [K12873]
- 126871663: RNA helicase aquarius [K12874]
- 126868452: BUD13 homolog [K13106]
- 126875271: RNA-binding motif protein, X-linked 2-like [K13107]
- 126869196: smad nuclear interacting protein 1-like [K13108]
- Acn (126868085): apoptotic chromatin condensation inducer in the nucleus isoform X1 [K12875]
- 126871841: eukaryotic initiation factor 4A-III [K13025; EC 5.6.2.7]
- btz (126867543): protein CASC3 isoform X1 [K14323]
- tsu (126872956): RNA-binding protein 8A [K12876]
- mago (126865158): protein mago nashi homolog [K12877]
- Hpr1 (126863970): THO complex subunit 1 isoform X1 [K12878]
- tho2 (126874824): THO complex subunit 2 isoform X1 [K12879]
- tex (126878140): THO complex subunit 3 isoform X1 [K12880]
- Ref1 (126868986): THO complex subunit 4 [K12881]
- thoc5 (126865571): THO complex subunit 5 homolog [K13174]
- thoc6 (126864753): THO complex subunit 6 homolog [K13175]
- thoc7 (126873668): THO complex subunit 7 homolog [K13176]
- Cbp80 (126863852): nuclear cap-binding protein subunit 1 [K12882]
- Cbp20 (126867848): nuclear cap-binding protein subunit 2 isoform X1 [K12883]
- Hrb87F (126865492): heterogeneous nuclear ribonucleoprotein A1, A2/B1 homolog isoform X1 [K12741]
- HnRNP-K (126865628): heterogeneous nuclear ribonucleoprotein K isoform X1 [K12886]
- SF2 (126870096): serine/arginine-rich splicing factor 1B [K12890]
- SC35 (126873002): serine/arginine-rich splicing factor 2 [K12891]
- B52 (126864304): serine-arginine protein 55 isoform X1 [K12893]
- 126864997: RNA-binding protein 1-like isoform X1 [K12896]
- 126878379: serine/arginine-rich splicing factor 7-like isoform X1 [K12896]
- 126863659: transformer-2 protein homolog beta isoform X1 [K12897]
